A KEGG organism pathway
Organism: Shinella oryzae (Prokaryotes > Bacteria > Alphaproteobacteria > Shinella)
Genes are placed on KEGG's reference pathway by orthology. The organism may not use every step.
Only part of this genome's gene assignments is listed here.

[Reactions]
* L-Tyrosine => L-Tyrosyl-tRNA(Tyr). ATP + L-Tyrosine + tRNA(Tyr) <=> AMP + Diphosphate + L-Tyrosyl-tRNA(Tyr) (R02918, EC 6.1.1.1). Catalysed by tyrosyl-tRNA synthetase: tyrS (K6301_07650).
* L-Alanine => L-Alanyl-tRNA. ATP + L-Alanine + tRNA(Ala) <=> AMP + Diphosphate + L-Alanyl-tRNA (R03038, EC 6.1.1.7). Catalysed by alanyl-tRNA synthetase: alaS (K6301_07860).
* L-Arginine => L-Arginyl-tRNA(Arg). ATP + L-Arginine + tRNA(Arg) <=> AMP + Diphosphate + L-Arginyl-tRNA(Arg) (R03646, EC 6.1.1.19). Catalysed by arginyl-tRNA synthetase: argS (K6301_06230).
* L-Asparaginyl-tRNA(Asn) => L-Aspartyl-tRNA(Asn). L-Asparaginyl-tRNA(Asn) + L-Glutamate + Orthophosphate + ADP <=> L-Aspartyl-tRNA(Asn) + L-Glutamine + ATP + H2O (R04212, EC 6.3.5.6). Catalysed by aspartyl-tRNA(Asn)/glutamyl-tRNA(Gln) amidotransferase subunit B: gatB (K6301_05705); aspartyl-tRNA(Asn)/glutamyl-tRNA(Gln) amidotransferase subunit C: gatC (K6301_05655).
* L-Cysteine => L-Cysteinyl-tRNA(Cys). ATP + L-Cysteine + tRNA(Cys) <=> AMP + Diphosphate + L-Cysteinyl-tRNA(Cys) (R03650, EC 6.1.1.16). Catalysed by cysteinyl-tRNA synthetase: cysS (K6301_04555).
* Glutaminyl-tRNA => L-Glutamyl-tRNA(Gln). Glutaminyl-tRNA + L-Glutamate + Orthophosphate + ADP <=> L-Glutamyl-tRNA(Gln) + L-Glutamine + ATP + H2O (R03905, EC 6.3.5.7). Catalysed by aspartyl-tRNA(Asn)/glutamyl-tRNA(Gln) amidotransferase subunit B: gatB; aspartyl-tRNA(Asn)/glutamyl-tRNA(Gln) amidotransferase subunit C: gatC.
* Glycine => Glycyl-tRNA(Gly). ATP + Glycine + tRNA(Gly) <=> AMP + Diphosphate + Glycyl-tRNA(Gly) (R03654, EC 6.1.1.14). Catalysed by glycyl-tRNA synthetase alpha chain: K6301_02625; glycyl-tRNA synthetase beta chain: glyS (K6301_12355).
* L-Histidine => L-Histidyl-tRNA(His). ATP + L-Histidine + tRNA(His) <=> AMP + Diphosphate + L-Histidyl-tRNA(His) (R03655, EC 6.1.1.21). Catalysed by histidyl-tRNA synthetase: hisS (K6301_02325).
* L-Isoleucine => L-Isoleucyl-tRNA(Ile). ATP + L-Isoleucine + tRNA(Ile) <=> AMP + Diphosphate + L-Isoleucyl-tRNA(Ile) (R03656, EC 6.1.1.5). Catalysed by isoleucyl-tRNA synthetase: ileS (K6301_02385).
* L-Leucine => L-Leucyl-tRNA. ATP + L-Leucine + tRNA(Leu) <=> AMP + Diphosphate + L-Leucyl-tRNA (R03657, EC 6.1.1.4). Catalysed by leucyl-tRNA synthetase: leuS (K6301_14850).
* L-Lysine => L-Lysyl-tRNA. ATP + L-Lysine + tRNA(Lys) <=> AMP + Diphosphate + L-Lysyl-tRNA (R03658, EC 6.1.1.6). Catalysed by lysyl-tRNA synthetase, class II: lysS (K6301_12275).
* L-Methionine => L-Methionyl-tRNA. ATP + L-Methionine + tRNA(Met) <=> AMP + Diphosphate + L-Methionyl-tRNA (R03659, EC 6.1.1.10). Catalysed by methionyl-tRNA synthetase: metG (K6301_06805).
* L-Methionyl-tRNA + 10-Formyltetrahydrofolate <=> Tetrahydrofolate + N-Formylmethionyl-tRNA (R03940, EC 2.1.2.9). Catalysed by methionyl-tRNA formyltransferase: fmt (K6301_00255).
* L-Phenylalanine => L-Phenylalanyl-tRNA(Phe). ATP + L-Phenylalanine + tRNA(Phe) <=> AMP + Diphosphate + L-Phenylalanyl-tRNA(Phe) (R03660, EC 6.1.1.20). Catalysed by phenylalanyl-tRNA synthetase alpha chain: pheS (K6301_00420); phenylalanyl-tRNA synthetase beta chain: pheT (K6301_00415).
* L-Serine => L-Seryl-tRNA(Ser). ATP + L-Serine + tRNA(Ser) <=> AMP + Diphosphate + L-Seryl-tRNA(Ser) (R03662, EC 6.1.1.11). Catalysed by seryl-tRNA synthetase: serS (K6301_06275).
* L-Threonine => L-Threonyl-tRNA(Thr). ATP + L-Threonine + tRNA(Thr) <=> AMP + Diphosphate + L-Threonyl-tRNA(Thr) (R03663, EC 6.1.1.3). Catalysed by threonyl-tRNA synthetase: thrS (K6301_07435).
* L-Tryptophan => L-Tryptophanyl-tRNA(Trp). ATP + L-Tryptophan + tRNA(Trp) <=> AMP + Diphosphate + L-Tryptophanyl-tRNA(Trp) (R03664, EC 6.1.1.2). Catalysed by tryptophanyl-tRNA synthetase: trpS (K6301_00140).
* L-Aspartate => L-Aspartyl-tRNA(Asp). tRNA(Asp) + L-Aspartate + ATP <=> L-Aspartyl-tRNA(Asp) + Diphosphate + AMP (R05577, EC 6.1.1.12). Catalysed by aspartyl-tRNA synthetase: aspS (K6301_04930).
* L-Glutamate => L-Glutamyl-tRNA(Glu). tRNA(Glu) + L-Glutamate + ATP <=> L-Glutamyl-tRNA(Glu) + Diphosphate + AMP (R05578, EC 6.1.1.17). Catalysed by glutamyl-tRNA synthetase: gltX (K6301_12270).
* L-Serine => L-Seryl-tRNA(Sec). ATP + L-Serine + tRNA(Sec) <=> AMP + Diphosphate + L-Seryl-tRNA(Sec) (R08218, EC 6.1.1.11). Catalysed by seryl-tRNA synthetase: serS.

This pathway is Aminoacyl-tRNA biosynthesis - Shinella oryzae.
KEGG pathway soj00970
Class: Genetic Information Processing > Translation
